Organism: Brenneria corticis. Proteins placed by automatic annotation (unreviewed entries).

Sub-pathway: glutathione from L-cysteine and L-glutamate
Step 1 of 2: glutamate--cysteine ligase (EC 6.3.2.2). Genes: gshA (DDT56_17250, A0A2U1TT95)
  L-cysteine + L-glutamate + ATP = gamma-L-glutamyl-L-cysteine + ADP + phosphate + H(+) [RHEA:13285]
Step 2 of 2: glutathione synthase (EC 6.3.2.3). Genes: gshB (DDT56_08385, A0A2U1U509)
  gamma-L-glutamyl-L-cysteine + glycine + ATP = glutathione + ADP + phosphate + H(+) [RHEA:13557]

Pathway: glutathione biosynthesis (sulfur metabolism) in Brenneria corticis.
